Organism: Candidatus Protofrankia californiensis. Proteins placed by automatic annotation (unreviewed entries).

Sub-pathway: D-alanine from L-alanine
Step 1 of 1: alanine racemase (EC 5.1.1.1). Genes: alr (FDG2_5753, A0A1C3PFN7)
  L-alanine = D-alanine [RHEA:20249]

Pathway: D-alanine biosynthesis (amino-acid biosynthesis) in Candidatus Protofrankia californiensis.
